One subsystem of EMBL GEMs Vibrio coralliilyticus OCN014, a genome-scale metabolic model of Vibrio coralliilyticus OCN014: 5 reactions and 2 genes.
The model file names no subsystems; reactions are grouped by the subsystem or pathway that their identifiers have in BiGG, VMH, KEGG or MetaCyc, so a group may be only a fragment of its pathway.

- Reduced glutathione + H2O ⇌ Cys-Gly + L-Glutamate in the extracellular space. Gamma glutamyltransferase (EC 3.4.19, 3.4.19.13), encoded by WP_038514404.1.
- Reduced thioredoxin + L methionine R oxide → H2O + L-Methionine + Oxidized thioredoxin in the cytosol. L methionine R oxide reductase  trdrd, encoded by WP_040122339.1.
- Hydrogen peroxide + L-Methionine → H2O + L methionine R oxide in the cytosol. L methionine R oxide  H2O2, encoded by WP_040122339.1.
- Hydrogen peroxide + L-Methionine → H2O + L Methionine S oxide in the cytosol. L methionine S oxide reductase  H2O2, encoded by WP_040122339.1.
- Reduced thioredoxin + L Methionine S oxide → H2O + L-Methionine + Oxidized thioredoxin in the cytosol. L methionine S oxide reductase  trdrd (EC 1.8.4.13, 1.8.4.14), encoded by WP_040122339.1.

Genes: WP_038514404.1, WP_040122339.1

Subsystem: Amino acids and related molecules